[Clostridium] hiranonis DSM 13275

Carbohydrate-active enzymes of this genome, by CAZy family (locus or protein name [GenBank protein]).
Taxonomy ID: 89152
Lineage: cellular organisms; Bacteria; Terrabacteria group; Firmicutes; Clostridia; Clostridiales; Peptostreptococcaceae; unclassified Peptostreptococcaceae; [Clostridium] hiranonis
Glycoside Hydrolases (GH) in 8 proteins; GlycosylTransferases (GT) in 15 proteins; Carbohydrate Esterases (CE) in 2 proteins; Carbohydrate-Binding Modules (CBM) in 2 proteins

GH20+GH20
  KGNDJEFE_02203 (StrH) [QEK21709.1]
GH23
  KGNDJEFE_01953 (SlT) [QEK21465.1]
GH32
  KGNDJEFE_00810 (ScrB) [QEK20327.1]
GH63
  KGNDJEFE_01817 (YgjK) [QEK21330.1]
GH73
  KGNDJEFE_01234 (Lytb_2) [QEK20747.1]
  KGNDJEFE_01492 (LytD) [QEK21005.1]
  KGNDJEFE_01655 (Lytc_28) [QEK21168.1]
  KGNDJEFE_01992 (LytG) [QEK21499.1]
GT2
  KGNDJEFE_00639 (Ppm1) [QEK20157.1]
  KGNDJEFE_00743 (EpsE) [QEK20260.1]
  KGNDJEFE_00745 (Tuag_1) [QEK20262.1]
  KGNDJEFE_00746 (PglI) [QEK20263.1]
  KGNDJEFE_00747 (Tuag_2) [QEK20264.1]
  KGNDJEFE_00936 (GpgS) [QEK20453.1]
GT4
  KGNDJEFE_00749 [QEK20266.1]
  KGNDJEFE_00750 (TuaC) [QEK20267.1]
  KGNDJEFE_02023 (GlgM) [QEK21530.1]
GT28
  KGNDJEFE_00145 (Ugtp_1) [QEK19710.1]
  KGNDJEFE_00830 (MurG) [QEK20347.1]
  KGNDJEFE_01463 (Ugtp_2) [QEK20976.1]
GT32
  KGNDJEFE_00741 (SetA) [QEK20258.1]
GT51
  KGNDJEFE_01791 (MrcA) [QEK21304.1]
  KGNDJEFE_02051 (PbpF) [QEK21558.1]
CE4
  KGNDJEFE_01409 (PgdA) [QEK20922.1]
CE9
  KGNDJEFE_02002 (NagA) [QEK21509.1]
CBM50
  KGNDJEFE_01246 [QEK20759.1]
  KGNDJEFE_01563 [QEK21076.1]